L-phenylalanine biosynthesis in Cricetibacter osteomyelitidis

Class: Amino-acid biosynthesis. Proteins placed by automatic annotation (unreviewed entries).

Sub-pathway: phenylpyruvate from prephenate
Step 1 of 1: prephenate dehydratase (EC 4.2.1.51); chorismate mutase (EC 5.4.99.5). Genes: EDC44_1011 (A0A4R2T5D6)
  prephenate + H(+) = 3-phenylpyruvate + CO2 + H2O [RHEA:21648]
  chorismate = prephenate [RHEA:13897]
